MapMan bin: Nutrient uptake > nitrogen assimilation > ammonium assimilation
Species: Lupinus albus
Database: MapMan bin assignment (PLAZA 5.0)
Identifier: 25.1.4
Parent bin: Nutrient uptake > nitrogen assimilation
Child terms with annotated genes: Nutrient uptake > nitrogen assimilation > ammonium assimilation > glutamine synthetase activities (8); Nutrient uptake > nitrogen assimilation > ammonium assimilation > glutamate synthase activities (3)

Nutrient uptake > nitrogen assimilation > ammonium assimilation > glutamine synthetase activities (8):
- Lalb_Chr15g0084961
- Lalb_Chr15g0087281
- Lalb_Chr17g0346051
- Lalb_Chr18g0053521
- Lalb_Chr20g0116951
- Lalb_Chr20g0118321
- Lalb_Chr22g0353451
- Lalb_Chr24g0398111

Nutrient uptake > nitrogen assimilation > ammonium assimilation > glutamate synthase activities (3):
Lalb_Chr08g0240351, Lalb_Chr11g0066781, Lalb_Chr22g0357391
